Glycosylphosphatidylinositol (GPI)-anchor biosynthesis - Necator americanus (New World hookworm)
KEGG pathway nai00563
Organism: Necator americanus (New World hookworm) (Eukaryotes > Animals > other Ecdysozoa > Nematodes)
The steps and any description are KEGG's general ones. This genome's genes are matched to them by orthology.
Class: Metabolism > Glycan biosynthesis and metabolism

Cell surface proteins can be attached to the cell membrane via the glycolipid structure called glycosylphosphatidylinositol (GPI) anchor. Hundreds of GPI-anchored proteins have been identified in many eukaryotes ranging from protozoa and fungi to mammals. All protein-linked GPI anchors share a common core structure, characterized by the substructure Man (a1-4) GlcN (a1-6) myo-inositol-1P-lipid. Biosynthesis of GPI anchors proceeds in three stages: (i) preassembly of a GPI precursor in the ER membrane, (ii) attachment of the GPI to the C-terminus of a newly synthesized protein in the lumen of the ER, and (iii) lipid remodeling and/or carbohydrate side-chain modifications in the ER and the Golgi. Defects of GPI anchor biosynthesis gene result in a genetic disorder, paroxysmal nocturnal hemoglobinuria.

[Reactions]
1-Phosphatidyl-D-myo-inositol => (GlcNAc)1 (Ino-P)1. UDP-N-acetyl-D-glucosamine + 1-Phosphatidyl-D-myo-inositol <=> UDP + G00143 (R05916, EC 2.4.1.198). Catalysed by phosphatidylinositol N-acetylglucosaminyltransferase subunit A: NECAME_12569.
(GlcNAc)1 (Ino-P)1 => (GlcN)1 (Ino-P)1. G00143 + H2O <=> G00144 + Acetate (R05917, EC 3.5.1.89). Catalysed by N-acetylglucosaminylphosphatidylinositol deacetylase: NECAME_08562.
(GlcN)1 (Ino(acyl)-P)1 => (GlcN)1 (Ino(acyl)-P)1 (Man)1. Dolichyl phosphate D-mannose + G00145 <=> Dolichyl phosphate + G00146 (R05919, EC 2.4.1.-). Catalysed by GPI mannosyltransferase 1 subunit M: NECAME_15245.
(GlcN)1 (Ino(acyl)-P)1 (Man)1 <=> (GlcN)1 (Ino(acyl)-P)1 (Man)2. G00146 + Dolichyl phosphate D-mannose <=> G13128 + Dolichyl phosphate (R12350, EC 2.4.1.-). Catalysed by GPI mannosyltransferase 2: NECAME_07470.
(GlcN)1 (Ino(acyl)-P)1 (Man)2 <=> (GlcN)1 (Ino(acyl)-P)1 (Man)2 (EtN)1 (P)1. G13128 + Phosphatidylethanolamine <=> G00148 + 1,2-Diacyl-sn-glycerol (R12351, EC 2.7.-.-). Catalysed by GPI ethanolamine phosphate transferase 1: NECAME_10846.
(GlcN)1 (Ino(acyl)-P)1 (Man)2 (EtN)1 (P)1 => (GlcN)1 (Ino(acyl)-P)1 (Man)3 (EtN)1 (P)1. Dolichyl phosphate D-mannose + G00148 <=> Dolichyl phosphate + G00149 (R05922, EC 2.4.1.-). Catalysed by GPI mannosyltransferase 3: NECAME_12329.
C22964 => C22965. C22964 + Stearoyl-CoA <=> C22965 + CoA (R13396, EC 2.3.1.-). Catalysed by post-GPI attachment to proteins factor 2: NECAME_04019, NECAME_11193.

[Other genes on the map]
NECAME_08239: Gaa1-like, GPI transamidase component [K05289]
NECAME_16988: LSM domain protein [K05290]
NECAME_04345: hypothetical protein [K05291]
NECAME_03475: Gpi16 subunit, GPI transamidase component [K05292]
NECAME_08231: GPI transamidase subunit PIG-U [K05293]

[Compounds on the reference map, across all species]
Palmitoyl-CoA; Hexadecanoic acid; Ethanolamine phosphate; Phosphatidylethanolamine; Stearoyl-CoA; 1-Phosphatidyl-D-myo-inositol; Cerotoyl-CoA; C22963; C22964; C22965; C22966; C22967; C22968; C22970; C22971; C22972; (GlcN)1 (Ino(acyl)-P)1 (Man)4 (EtN)1 (P)1; (GlcN)1 (Ino(acyl)-P)1 (Man)4 (EtN)2 (P)2; (GlcN)1 (Ino(acyl)-P)1 (Man)4 (EtN)3 (P)3 (protein)1; (GlcNAc)1 (Ino-P)1; (GlcN)1 (Ino-P)1; (GlcN)1 (Ino(acyl)-P)1; (GlcN)1 (Ino(acyl)-P)1 (Man)1; (GlcN)1 (Ino(acyl)-P)1 (Man)2 (EtN)1 (P)1; (GlcN)1 (Ino(acyl)-P)1 (Man)3 (EtN)1 (P)1; (GlcN)1 (Ino(acyl)-P)1 (Man)4 (EtN)3 (P)3; UDP-N-acetyl-D-glucosamine; Dolichyl phosphate D-mannose; 6-(alpha-D-glucosaminyl)-1D-myo-inositol; (GlcN)1 (Ino(acyl)-P)1 (Man)3 (EtN)2 (P)2; (GlcN)1 (Man)3 (EtN)2 (P)2 (protein)1 (Ino-P)1; (GlcN)1 (Ino(acyl)-P)1 (Man)2; (GlcN)1 (Ino(acyl)-P)1 (Man)3 (EtN)3 (P)3 (protein)1; (GlcN)1 (Man)3 (EtN)3 (P)3 (protein)1 (Ino-P)1; (GlcN)1 (Ino(acyl)-P)1 (Man)3 (EtN)3 (P)3; (GalNAc)1 (GlcN)1 (Man)3 (EtN)2 (P)2 (protein)1 (Ino-P)1; (Gal)1 (GalNAc)1 (GlcN)1 (Man)3 (EtN)2 (P)2 (protein)1 (Ino-P)1; (Gal)1 (GalNAc)1 (GlcN)1 (Man)3 (Neu5Ac)1 (EtN)2 (P)2 (protein)1 (Ino-P)1; (GlcN)1 (Man)4 (EtN)3 (P)3 (protein)1 (Ino-P)1; (GlcN)1 (Man)4 (EtN)3 (P)3 (protein)1 (Cer)1 (Ino-P)1; (GlcN)1 (Man)4 (EtN)2 (P)2 (protein)1 (Cer)1 (Ino-P)1; (GlcN)1 (Man)4 (EtN)1 (P)1 (protein)1 (Cer)1 (Ino-P)1; (GlcN)1 (Man)5 (EtN)1 (P)1 (protein)1 (Cer)1 (Ino-P)1; (GlcN)1 (Man)4 (EtN)2 (P)2 (protein)1 (Ino-P)1; (GlcN)1 (Man)4 (EtN)1 (P)1 (protein)1 (Ino-P)1

[Related pathways]
N-Glycan biosynthesis; Glycerophospholipid metabolism
